L-histidine biosynthesis in Candidatus Nitrosopumilus sediminis

Class: Amino-acid biosynthesis. Proteins placed by automatic annotation (unreviewed entries).

Sub-pathway: L-histidine from 5-phospho-alpha-D-ribose 1-diphosphate
Step 1 of 9: ATP phosphoribosyltransferase (EC 2.4.2.17). Genes: NSED_00710 (K0B909)
  1-(5-phospho-beta-D-ribosyl)-ATP + diphosphate = 5-phospho-alpha-D-ribose 1-diphosphate + ATP [RHEA:18473]
Step 3 of 9: phosphoribosyl-AMP cyclohydrolase (EC 3.5.4.19). Genes: hisI (NSED_00750, K0BA76)
  1-(5-phospho-beta-D-ribosyl)-5'-AMP + H2O = 1-(5-phospho-beta-D-ribosyl)-5-[(5-phospho-beta-D-ribosylamino)methylideneamino]imidazole-4-carboxamide [RHEA:20049]
Step 4 of 9: 1-(5-phosphoribosyl)-5-[(5-phosphoribosylamino)methylideneamino]imidazole-4-carboxamide isomerase (EC 5.3.1.16). Genes: hisA (NSED_00740, K0BAH1)
  1-(5-phospho-beta-D-ribosyl)-5-[(5-phospho-beta-D-ribosylamino)methylideneamino]imidazole-4-carboxamide = 5-[(5-phospho-1-deoxy-D-ribulos-1-ylimino)methylamino]-1-(5-phospho-beta-D-ribosyl)imidazole-4-carboxamide [RHEA:15469]
Step 5 of 9: imidazole glycerol-phosphate synthase (EC 4.3.2.10). Genes: hisF (NSED_00745, K0BCA3)
  5-[(5-phospho-1-deoxy-D-ribulos-1-ylimino)methylamino]-1-(5-phospho-beta-D-ribosyl)imidazole-4-carboxamide + L-glutamine = D-erythro-1-(imidazol-4-yl)glycerol 3-phosphate + 5-amino-1-(5-phospho-beta-D-ribosyl)imidazole-4-carboxamide + L-glutamate + H(+) [RHEA:24793]
Step 5 of 9: imidazole glycerol-phosphate synthase (EC 4.3.2.10); glutaminase (EC 3.5.1.2). Genes: hisH (NSED_00735, K0B915)
  5-[(5-phospho-1-deoxy-D-ribulos-1-ylimino)methylamino]-1-(5-phospho-beta-D-ribosyl)imidazole-4-carboxamide + L-glutamine = D-erythro-1-(imidazol-4-yl)glycerol 3-phosphate + 5-amino-1-(5-phospho-beta-D-ribosyl)imidazole-4-carboxamide + L-glutamate + H(+) [RHEA:24793]
  L-glutamine + H2O = L-glutamate + NH4(+) [RHEA:15889]
Step 6 of 9: imidazoleglycerol-phosphate dehydratase (EC 4.2.1.19). Genes: hisB (NSED_00730, K0B771)
  D-erythro-1-(imidazol-4-yl)glycerol 3-phosphate = 3-(imidazol-4-yl)-2-oxopropyl phosphate + H2O [RHEA:11040]
Step 9 of 9: histidinol dehydrogenase (EC 1.1.1.23). Genes: NSED_00715 (K0BAG6)
  L-histidinol + 2 NAD(+) + H2O = L-histidine + 2 NADH + 3 H(+) [RHEA:20641]
